Endocytosis - Podospora pseudocomata
KEGG pathway ppsd04144
Organism: Podospora pseudocomata (Eukaryotes > Fungi > Ascomycetes > Sordariomycetes)
Projected from a reference pathway through KEGG orthologs, so not all of it need apply to this organism.
Class: Cellular Processes > Transport and catabolism

Endocytosis is a mechanism for cells to remove ligands, nutrients, and plasma membrane (PM) proteins, and lipids from the cell surface, bringing them into the cell interior. Transmembrane proteins entering through clathrin-dependent endocytosis (CDE) have sequences in their cytoplasmic domains that bind to the APs (adaptor-related protein complexes) and enable their rapid removal from the PM. In addition to APs and clathrin, there are numerous accessory proteins including dynamin. Depending on the various proteins that enter the endosome membrane, these cargoes are sorted to distinct destinations. Some cargoes, such as nutrient receptors, are recycled back to the PM. Ubiquitylated membrane proteins, such as activated growth-factor receptors, are sorted into intraluminal vesicles and eventually end up in the lysosome lumen via multivesicular endosomes (MVEs). There are distinct mechanisms of clathrin-independent endocytosis (CIE) depending upon the cargo and the cell type.

## Interactions and regulation (reference wiring, genes placed by orthology)
* VPS45 binds PEP7.
* VPS60 binds VPS4.
* VPS4 binds QC762_105300.
* QC762_124090 binds SNF7.
* SNF7 binds RIM20.
* DID2 binds the complex of VPS4 + QC762_105300 and DID4.
* VPS27 binds HSE1.

## Genes
* ARF51F (87908189): ADP-ribosylation factor 6 [K07941]
* MSS4 (87911276): Phosphatidylinositol-4-phosphate 5-kinase [K00889; EC 2.7.1.68]
* QC762_122750 (87906600): uncharacterized protein [K01115; EC 3.1.4.4]
* QC762_301360 (87908352): hypothetical protein [K01115; EC 3.1.4.4]
* SPO14 (87909637): Phospholipase D1 [K01115; EC 3.1.4.4]
* CHC1 (87905155): Clathrin heavy chain [K04646]
* QC762_603980 (87911998): hypothetical protein [K11824]
* QC762_124220 (87906748): uncharacterized protein [K11825]
* APM4 (87902454): clathrin associated protein complex medium subunit [K11826]
* BRO1_2 (87911755): bck1-like resistance to osmotic shock [K11827]
* hob1 (87906832): BAR adaptor protein Hob1 [K12562]
* ENT3 (87904792): Epsin-3, clathrin recruitment and traffic between the Golgi and endosome [K12471]
* QC762_409040 (87910267): hypothetical protein [K12471]
* QC762_310230 (87909225): hypothetical protein [K12472]
* QC762_123140 (87906637): uncharacterized protein [K19366]
* RSP5 (87909613): NEDD4 E3 ubiquitin-protein ligase [K10591; EC 2.3.2.26]
* QC762_119360 (87906281): uncharacterized protein [K23612]
* ARP2_1 (87908185): Actin-related protein 2 [K17260]
* ARP3 (87908946): Actin-related protein 3 [K18584]
* arc1 (87905033): ARP2/3 actin-organizing complex subunit Sop2 [K05757]
* ARC35 (87906098): Arp complex subunit [K05758]
* ARC18 (87910615): subunit of the Arp2/3 complex [K05756]
* ARC19 (87906436): Arp complex subunit [K05755]
* ARC15 (87912001): arp2/3 complex subunit [K05754]
* SSB1 (87902746): Heat shock protein ssb1 [K03283]
* SSA2 (87912012): Hsp70 chaperone [K03283]
* CAP1 (87910246): F-actin-capping protein subunit alpha [K10364]
* CAP2 (87904995): F-actin-capping protein subunit beta [K10365]
* vps29 (87909022): Vacuolar protein sorting-associated protein 29 [K18467]
* vps26 (87905681): Vacuolar protein sorting-associated protein 26 [K18466]
* vps35 (87912343): retromer complex subunit Vps35 [K18468]
* PRP21_1 (87906438): SF3a splicing factor complex subunit [K17918]
* DOA4 (87910013): ubiquitin-specific protease doa4 [K11839; EC 3.4.19.12]
* QC762_512990 (87911594): hypothetical protein [K11866; EC 3.4.19.12]
* GTP14 (87907150): Ypt/Rab-type GTPase Rab7 [K07897; EC 3.6.5.2]
* VPS27 (87910014): Vacuolar protein-sorting-associated protein 27 [K12182]
* HSE1 (87902507): ESCRT-0 subunit protein hse1 [K04705]
* STP22 (87909500): Suppressor protein stp22 of temperature-sensitive alpha-factor receptor and arginine permease [K12183]
* VPS28 (87904611): Vacuolar protein-sorting-associated protein 28 [K12184]
* dot2 (87913897): ESCRT II complex subunit Dot2 [K12188]
* VPS36 (87911659): Vacuolar protein-sorting-associated protein 36 [K12190]
* QC762_408930 (87910256): hypothetical protein [K12189]
* VPS20 (87909091): Vacuolar protein sorting-associated protein 20 [K12195]
* SNF7 (87907039): ESCRT-III subunit protein snf7 [K12194]
* VPS24 (87909071): Vacuolar protein-sorting-associated protein 24 [K12193]
* DID4 (87913390): ESCRT-III subunit protein did4 [K12191]
* QC762_124090 (87906736): uncharacterized protein [K15053]
* VPS4 (87911591): Vacuolar protein sorting-associated protein 4 [K12196]
* QC762_105300 (87904827): uncharacterized protein [K12199]
* DID2 (87906527): Vacuolar-sorting protein SNF7 [K12197]
* VPS60 (87903761): Vacuolar protein-sorting-associated protein 60 [K12198]
* IST1 (87911753): Vacuolar protein sorting-associated protein ist1 [K19476]
* RIM20 (87910362): pH-response regulator protein palA/rim20 [K12200]
* vps5 (87907181): Vacuolar protein sorting-associated protein vps5 [K17917]
* RHO1 (87908903): GTP-binding protein Rho1 [K04513]
* YPT52 (87904444): GTP-binding protein of the rab/ypt [K07888]
* PEP7 (87908254): carboxypeptidase Y-deficient [K12481]
* VPS45 (87913000): vacuolar protein sorting-associated protein 45 [K12479]
* SNX4 (87904487): intercellular trafficking and secretion [K17919]
* SEC4 (87912204): GTP-binding protein [K07901]
* YPT31 (87908707): Rab GTPase ypt31 [K07904, K07905]
* QC762_601570 (87911763): hypothetical protein [K10396; EC 5.6.1.3]
* cdc42 (87913741): GTPase Cdc42 [K04393]
* AGE2 (87910065): ARF GAP with effector function(s) [K12486]
* AGE1 (87905101): GTPase activating protein [K12488]
* GCS1 (87911771): ADP-ribosylation factor GTPase-activating protein gcs1 [K12492]
* GLO3 (87906611): ADP-ribosylation factor GTPase activating protein, ER-Golgi transport [K12493]
* SEC7 (87908428): guanine nucleotide exchange protein for ADP-robosylation factor [K18442]
* GEA2 (87911808): GDP/GTP exchange factor for ARF [K18443]
* ARF1 (87904755): Arf GTPase arf1 [K07937]

## Compounds on the reference map, across all species
GDP; GTP; 1-Phosphatidyl-1D-myo-inositol 3-phosphate; 1-Phosphatidyl-D-myo-inositol 4,5-bisphosphate; Phosphatidylinositol-3,4,5-trisphosphate; 1-Phosphatidyl-1D-myo-inositol 3,5-bisphosphate

## Related pathways
* Phosphatidylinositol signaling system; SNARE interactions in vesicular transport; Lysosome
